Pathway: One carbon pool by folate - Carboxydocella thermautotrophica
KEGG pathway cthm00670
Organism: Carboxydocella thermautotrophica (Prokaryotes > Bacteria > Clostridia > Carboxydocella)
Derived from the reference map by orthology, which does not show that the pathway is active here.
Only part of this genome's gene assignments is listed here.
Class: Metabolism > Metabolism of cofactors and vitamins

C1-unit interconversion, prokaryotes (module M00140, complete in this genome)
1) Tetrahydrofolate <=> 5,10-Methylenetetrahydrofolate. 5,10-Methylenetetrahydrofolate + Glycine + H2O <=> Tetrahydrofolate + L-Serine (R00945, EC 2.1.2.1). Catalysed by glycine hydroxymethyltransferase: CFE_0338.
2) 5,10-Methylenetetrahydrofolate <=> 5,10-Methenyltetrahydrofolate. 5,10-Methylenetetrahydrofolate + NADP+ <=> 5,10-Methenyltetrahydrofolate + NADPH (R01220, EC 1.5.1.5). Catalysed by methylenetetrahydrofolate dehydrogenase (NADP+) / methenyltetrahydrofolate cyclohydrolase: CFE_0845.
3) 5,10-Methenyltetrahydrofolate <=> 10-Formyltetrahydrofolate. 5,10-Methenyltetrahydrofolate + H2O <=> 10-Formyltetrahydrofolate + H+ (R01655, EC 3.5.4.9). Catalysed by methylenetetrahydrofolate dehydrogenase (NADP+) / methenyltetrahydrofolate cyclohydrolase: CFE_0845; methenyltetrahydrofolate cyclohydrolase: CFE_0846.
4) 10-Formyltetrahydrofolate <=> Tetrahydrofolate. Tetrahydrofolate + Formate + ATP <=> ADP + Orthophosphate + 10-Formyltetrahydrofolate (R00943, EC 6.3.4.3). Catalysed by formate--tetrahydrofolate ligase: CFE_0088.

Further reactions
* L-Cystathionine => L-Cysteine. L-Cystathionine + H2O <=> L-Cysteine + Ammonia + 2-Oxobutanoate (R01001, EC 4.4.1.1). Catalysed by cystathionine gamma-lyase / homocysteine desulfhydrase: CFE_0259.
* S-Adenosyl-L-homocysteine => L-Homocysteine. S-Adenosyl-L-homocysteine + H2O <=> Adenosine + L-Homocysteine (R00192, EC 3.13.2.1). Catalysed by adenosylhomocysteinase: CFE_1283.
* Tetrahydrofolate <=> 5,10-Methylenetetrahydrofolate. [Protein]-S8-aminomethyldihydrolipoyllysine + Tetrahydrofolate <=> Dihydrolipoylprotein + 5,10-Methylenetetrahydrofolate + Ammonia (R04125, EC 2.1.2.10). Catalysed by glycine cleavage system T protein (aminomethyltransferase): CFE_0887.
* 5,10-Methylenetetrahydrofolate <=> Tetrahydrofolate. 5,10-Methylenetetrahydrofolate + dUMP + NADPH + H+ <=> Tetrahydrofolate + dTMP + NADP+ (R06613, EC 2.1.1.148). Catalysed by thymidylate synthase (FAD): CFE_2690.
* 5,10-Methenyltetrahydrofolate => Folinic acid. Folinic acid <=> 5,10-Methenyltetrahydrofolate + H2O (R02300, EC 2.1.2.10). Catalysed by glycine cleavage system T protein (aminomethyltransferase): CFE_0887.
* Folinic acid => 5,10-Methenyltetrahydrofolate. ATP + Folinic acid + H+ <=> ADP + Orthophosphate + 5,10-Methenyltetrahydrofolate (R02301, EC 6.3.3.2). Catalysed by 5-formyltetrahydrofolate cyclo-ligase: CFE_2220.
* 5,10-Methenyltetrahydrofolate => Tetrahydrofolate. 5'-Phosphoribosylglycinamide + 5,10-Methenyltetrahydrofolate + H2O <=> 5'-Phosphoribosyl-N-formylglycinamide + Tetrahydrofolate (R04326, EC 2.1.2.2). Catalysed by phosphoribosylglycinamide formyltransferase 1: CFE_0153.
* 10-Formyltetrahydrofolate <=> Tetrahydrofolate. 10-Formyltetrahydrofolate + 5'-Phosphoribosylglycinamide <=> Tetrahydrofolate + 5'-Phosphoribosyl-N-formylglycinamide (R04325, EC 2.1.2.2). Catalysed by phosphoribosylglycinamide formyltransferase 1: CFE_0153.
* 10-Formyltetrahydrofolate <=> Tetrahydrofolate. 10-Formyltetrahydrofolate + 1-(5'-Phosphoribosyl)-5-amino-4-imidazolecarboxamide <=> Tetrahydrofolate + 1-(5'-Phosphoribosyl)-5-formamido-4-imidazolecarboxamide (R04560, EC 2.1.2.3). Catalysed by phosphoribosylaminoimidazolecarboxamide formyltransferase / IMP cyclohydrolase: CFE_0154.

Other genes on the map
* CFE_0889: glycine cleavage system P protein (glycine dehydrogenase) subunit 1 [K00282; EC 1.4.4.2]
* CFE_0890: glycine cleavage system P protein (glycine dehydrogenase) subunit 2 [K00283; EC 1.4.4.2]
* CFE_2278: dihydrolipoyl dehydrogenase [K00382; EC 1.8.1.4]
* CFE_0888: glycine cleavage system H protein [K02437]

Modules complete in this genome
* C1-unit interconversion, prokaryotes (M00140)
* Glycine cleavage system (M00621)
